Organism: Photorhabdus temperata J3. Proteins placed by automatic annotation (unreviewed entries).

Member: UDP-N-acetylglucosamine--undecaprenyl-phosphate N-acetylglucosaminephosphotransferase (EC 2.7.8.33). Genes: wecA (O185_02270, U7R5J6)
  di-trans,octa-cis-undecaprenyl phosphate + UDP-N-acetyl-alpha-D-glucosamine = N-acetyl-alpha-D-glucosaminyl-di-trans,octa-cis-undecaprenyl diphosphate + UMP [RHEA:28090]

Pathway: LPS O-antigen biosynthesis (bacterial outer membrane biogenesis) in Photorhabdus temperata J3.
